Polypeptide chain elongation in Reinekea marinisedimentorum

Class: Protein biosynthesis. Proteins placed by automatic annotation (unreviewed entries).

Other members. Genes: efp (BCF53_10269, A0A4R3IBW9)
